One subsystem of EMBL GEMs Segniliparus rotundus DSM 44985, a genome-scale metabolic model of Segniliparus rotundus DSM 44985: 3 reactions and 3 genes.
The model file names no subsystems; reactions are grouped by the subsystem or pathway that their identifiers have in BiGG, VMH, KEGG or MetaCyc, so a group may be only a fragment of its pathway.

1. Betaine-aldehyde dehydrogenase, EC 1.2.1.8
   Betaine aldehyde + H2O + NAD+ => Glycine betaine + 2 H+ + NADH  (cytosol)
   Genes: WP_013139366.1

2. L-cysteine, EC 4.2.1.22
   Hydrogen sulfide + L-Serine => L-Cysteine + H2O  (cytosol)
   Genes: WP_013137712.1

3. Glycine-cleavage complex, EC 1.4.4.2
   Glycine + H+ + Lipoylprotein => CO2 + S Aminomethyldihydrolipoylprotein  (cytosol)
   Genes: WP_013139169.1

Subsystem: Glycine, serine and threonine metabolism